# Cell division > meiotic recombination > meiotic crossover > class I interference-sensitive crossover pathway

Organism: Chenopodium quinoa
Source: MapMan bin assignment (MapMan store resource 546)

Cell division > meiotic recombination > meiotic crossover > class I interference-sensitive crossover pathway > DNA helicase (RCK/MER3) (1):
aur62022876-ra

Cell division > meiotic recombination > meiotic crossover > class I interference-sensitive crossover pathway > pachytene checkpoint protein (PCH2/CRC1) (2):
aur62028724-ra, aur62008142-ra

Cell division > meiotic recombination > meiotic crossover > class I interference-sensitive crossover pathway > PP4 phosphatase complex (4):
- aur62015899-ra
- aur62016132-ra
- aur62020323-ra
- aur62041405-ra

Cell division > meiotic recombination > meiotic crossover > class I interference-sensitive crossover pathway > MutL-gamma endonuclease heterodimer (4):
aur62002051-ra, aur62003744-ra, aur62004596-ra, aur62023548-ra

Cell division > meiotic recombination > meiotic crossover > class I interference-sensitive crossover pathway > MutS-gamma Holliday junction stabilizing heterodimer (4):
- aur62007105-ra
- aur62015808-ra
- aur62019968-ra
- aur62020409-ra

Cell division > meiotic recombination > meiotic crossover > class I interference-sensitive crossover pathway > transverse filament protein of synaptonemal complex (ZYP1/ZIP1) (2):
aur62038519-ra, aur62027754-ra

Cell division > meiotic recombination > meiotic crossover > class I interference-sensitive crossover pathway > SHOC1-PTD heterodimer (4):
- aur62021193-ra
- aur62015985-ra
- aur62013379-ra
- aur62038532-ra

Cell division > meiotic recombination > meiotic crossover > class I interference-sensitive crossover pathway > accessory E3 ubiquitin ligase (HEI10/ZIP3) (2):
- aur62019650-ra
- aur62039578-ra

Cell division > meiotic recombination > meiotic crossover > class I interference-sensitive crossover pathway > accessory scaffold protein (SPO22/ZIP4) (2):
aur62008065-ra, aur62028642-ra

Cell division > meiotic recombination > meiotic crossover > class I interference-sensitive crossover pathway > accessory HEI10-interacting protein (HEIP1) (2):
aur62001158-ra, aur62016518-ra

Cell division > meiotic recombination > meiotic crossover > class I interference-sensitive crossover pathway > accessory protein (BVF1) (3):
- aur62036823-ra
- aur62038619-ra
- aur62043164-ra

Identifier: 13.3.5.1
Parent bin: Cell division > meiotic recombination > meiotic crossover
Child terms with annotated genes: Cell division > meiotic recombination > meiotic crossover > class I interference-sensitive crossover pathway > DNA helicase (RCK/MER3) (1); Cell division > meiotic recombination > meiotic crossover > class I interference-sensitive crossover pathway > pachytene checkpoint protein (PCH2/CRC1) (2); Cell division > meiotic recombination > meiotic crossover > class I interference-sensitive crossover pathway > PP4 phosphatase complex (4); Cell division > meiotic recombination > meiotic crossover > class I interference-sensitive crossover pathway > MutL-gamma endonuclease heterodimer (4); Cell division > meiotic recombination > meiotic crossover > class I interference-sensitive crossover pathway > MutS-gamma Holliday junction stabilizing heterodimer (4); Cell division > meiotic recombination > meiotic crossover > class I interference-sensitive crossover pathway > transverse filament protein of synaptonemal complex (ZYP1/ZIP1) (2); Cell division > meiotic recombination > meiotic crossover > class I interference-sensitive crossover pathway > SHOC1-PTD heterodimer (4); Cell division > meiotic recombination > meiotic crossover > class I interference-sensitive crossover pathway > accessory E3 ubiquitin ligase (HEI10/ZIP3) (2); Cell division > meiotic recombination > meiotic crossover > class I interference-sensitive crossover pathway > accessory scaffold protein (SPO22/ZIP4) (2); Cell division > meiotic recombination > meiotic crossover > class I interference-sensitive crossover pathway > accessory HEI10-interacting protein (HEIP1) (2); Cell division > meiotic recombination > meiotic crossover > class I interference-sensitive crossover pathway > accessory protein (BVF1) (3)
